PRPF31: predicted functional interactions
Reactome functional interaction network. Organism: Homo sapiens.

- PRPF31 has a predicted functional interaction (classifier score) with CD2BP2 (0.98), CHD8 (0.88), CPSF6 (0.94), CTNNBL1 (0.91), DDX41 (0.89), DHX16 (0.93), DHX8 (0.89), FBL (0.93), LARP7 (0.91), PRMT1 (0.88), PRPF19 (0.89), RUVBL1 (0.91), SART3 (0.93), SF1 (0.88), TFIP11 (0.91), TUT1 (0.89), XAB2 (0.88).